Organism: Burkholderia gladioli BSR3. Proteins placed by automatic annotation (unreviewed entries).

Sub-pathway: UDP-N-acetyl-alpha-D-glucosamine from N-acetyl-alpha-D-glucosamine 1-phosphate
Step 1 of 1: UDP-N-acetylglucosamine diphosphorylase (EC 2.7.7.23); glucosamine-1-phosphate N-acetyltransferase (EC 2.3.1.157). Genes: glmU (bgla_1g36710, F2LF75)
  N-acetyl-alpha-D-glucosamine 1-phosphate + UTP + H(+) = UDP-N-acetyl-alpha-D-glucosamine + diphosphate [RHEA:13509]
  alpha-D-glucosamine 1-phosphate + acetyl-CoA = N-acetyl-alpha-D-glucosamine 1-phosphate + CoA + H(+) [RHEA:13725]

Pathway: UDP-N-acetyl-alpha-D-glucosamine biosynthesis (nucleotide-sugar biosynthesis) in Burkholderia gladioli BSR3.
